Organism: Cocos nucifera. Proteins placed by automatic annotation (unreviewed entries).

Sub-pathway: alpha-D-mannose 1-phosphate from D-fructose 6-phosphate
Step 1 of 2: mannose-6-phosphate isomerase (EC 5.3.1.8). Genes: COCNU_02G006030 (A0A8K0MWC1), COCNU_02G006040 (A0A8K0MWG0), COCNU_03G008880 (A0A8K0MYU5)
  D-mannose 6-phosphate = D-fructose 6-phosphate [RHEA:12356]
Step 2 of 2: phosphomannomutase (EC 5.4.2.8). Genes: COCNU_09G007430 (A0A8K0IKF2)
  alpha-D-mannose 1-phosphate = D-mannose 6-phosphate [RHEA:11140]

Not placed at a step:
Other members. Genes: COCNU_04G001320 (A0A8K0I4S9), COCNU_04G015570 (A0A8K0I7D5), COCNU_16G008380 (A0A8K0J088), COCNU_12G008080 (A0A8K0NBJ4)

Pathway: GDP-alpha-D-mannose biosynthesis (nucleotide-sugar biosynthesis) in Cocos nucifera.
